Organism: Cenchrus purpureus
Source: MapMan bin assignment (PLAZA 5.0)

MRE11-RAD50-NBS1 (MRN) complex (8):
GWHGAORA021188, GWHGAORA021154, GWHGAORA052212, GWHGAORA012929, GWHGAORA063308, GWHGAORA018370, GWHGAORA023750, GWHGAORA018384

Regulatory protein for RAD50 nuclear import (1):
GWHGAORA016319

SsDNA endonuclease (2):
GWHGAORA056990, GWHGAORA029512

MapMan bin: Cell cycle organisation > mitosis and meiosis > meiotic recombination > meiotic double strand break processing
Identifier: 13.3.5.3
Parent bin: Cell cycle organisation > mitosis and meiosis > meiotic recombination
Child terms with annotated genes: Cell cycle organisation > mitosis and meiosis > meiotic recombination > meiotic double strand break processing > MRE11-RAD50-NBS1 (MRN) complex (8); Cell cycle organisation > mitosis and meiosis > meiotic recombination > meiotic double strand break processing > regulatory protein for RAD50 nuclear import (PHS1) (1); Cell cycle organisation > mitosis and meiosis > meiotic recombination > meiotic double strand break processing > ssDNA endonuclease (COM1/SAE2) (2)
